Phytohormone action > brassinosteroid > perception and signal transduction > receptor complex > signalling protein kinase (BSK)
Triticum turgidum, MapMan bin assignment (PLAZA 5.0)

Identifier: 11.3.2.1.4
Parent bin: Phytohormone action > brassinosteroid > perception and signal transduction > receptor complex

Genes assigned to this bin (12):
TRITD1Av1G124530, TRITD1Av1G132870, TRITD1Bv1G113350, TRITD1Bv1G127470, TRITD2Av1G290190, TRITD2Bv1G259400, TRITD4Bv1G186200, TRITD5Av1G235450, TRITD5Av1G240260, TRITD5Bv1G234790, TRITD7Av1G174280, TRITD7Bv1G131190
